Purine metabolism in Thermosyntropha lipolytica DSM 11003
Subsystem of EMBL GEMs Thermosyntropha lipolytica DSM 11003, a genome-scale metabolic model of Thermosyntropha lipolytica DSM 11003. It holds 4 reactions and 2 genes.
The model file names no subsystems; reactions are grouped by the subsystem or pathway that their identifiers have in BiGG, VMH, KEGG or MetaCyc, so a group may be only a fragment of its pathway.

1. Allantoin transport in via proton symport
   Allantoin [extracellular space] + H+ [extracellular space] ⇌ Allantoin [cytosol] + H+ [cytosol]

2. Deoxyadenosine kinase, EC 2.7.1.76
   ATP + Deoxyadenosine → ADP + DAMP + H+  (cytosol)
   Genes: WP_073089346.1

3. Deoxyguanosine kinase, EC 2.7.1.113, 2.7.1.145, 2.7.1.74
   ATP + Deoxyguanosine → ADP + DGMP + H+  (cytosol)

4. Nucleoside diphosphate kinase  ATPIDP, EC 2.7.4.6
   ATP + IDP → ADP + ITP  (cytosol)
   Genes: WP_073089087.1